# Cysteine and methionine metabolism - Catenibacterium mitsuokai
KEGG pathway cmit00270
Organism: Catenibacterium mitsuokai (Prokaryotes > Bacteria > other Bacillota > Catenibacterium)
Genes are placed on KEGG's reference pathway by orthology. The organism may not use every step.
Class: Metabolism > Amino acid metabolism

Cysteine and methionine are sulfur-containing amino acids. Cysteine is synthesized from serine through different pathways in different organism groups. In bacteria and plants, cysteine is converted from serine (via acetylserine) by transfer of hydrogen sulfide. In animals, methionine-derived homocysteine is used as sulfur source and its condensation product with serine (cystathionine) is converted to cysteine. Cysteine is metabolized to pyruvate in multiple routes. Methionine is an essential amino acid, which animals cannot synthesize. In bacteria and plants, methionine is synthesized from aspartate. S-Adenosylmethionine (SAM), synthesized from methionine and ATP, is a methyl group donor in many important transfer reactions including DNA methylation for regulation of gene expression. SAM may also be used to regenerate methionine in the methionine salvage pathway.

Cysteine biosynthesis, serine => cysteine (module M00021, complete in this genome)
1. L-Serine <=> O-Acetyl-L-serine. L-Serine + Acetyl-CoA <=> O-Acetyl-L-serine + CoA (R00586, EC 2.3.1.30). Catalysed by serine O-acetyltransferase: cysE (NQ499_10535).
2. O-Acetyl-L-serine + Hydrogen sulfide => L-Cysteine. O-Acetyl-L-serine + Hydrogen sulfide <=> L-Cysteine + Acetate (R00897, EC 2.5.1.47). Catalysed by cysteine synthase: cysK (NQ499_01625).

Methionine biosynthesis, aspartate => homoserine => methionine (module M00017, partly present)
1. L-Aspartate => 4-Phospho-L-aspartate. ATP + L-Aspartate <=> ADP + 4-Phospho-L-aspartate (R00480, EC 2.7.2.4). Catalysed by aspartate kinase: NQ499_10065.
2. 4-Phospho-L-aspartate => L-Aspartate 4-semialdehyde. L-Aspartate 4-semialdehyde + Orthophosphate + NADP+ <=> 4-Phospho-L-aspartate + NADPH + H+ (R02291, EC 1.2.1.11). Catalysed by aspartate-semialdehyde dehydrogenase: asd (NQ499_01660).
3. L-Aspartate 4-semialdehyde <=> L-Homoserine. L-Homoserine + NAD+ <=> L-Aspartate 4-semialdehyde + NADH + H+ (R01773, EC 1.1.1.3). Catalysed by homoserine dehydrogenase: NQ499_11590. Alternatively: L-Homoserine + NADP+ <=> L-Aspartate 4-semialdehyde + NADPH + H+ (R01775, EC 1.1.1.3). Catalysed by homoserine dehydrogenase: NQ499_11590.
4. L-Homoserine <=> O-Succinyl-L-homoserine. Succinyl-CoA + L-Homoserine <=> CoA + O-Succinyl-L-homoserine (R01777, EC 2.3.1.46). Catalysed by homoserine O-succinyltransferase/O-acetyltransferase: metA (NQ499_04395).
5. O-Succinyl-L-homoserine => L-Cystathionine. Reaction R03260. No gene is listed for this step.
6. From the product of step 3: L-Homoserine => O-Phospho-L-homoserine. ATP + L-Homoserine <=> ADP + O-Phospho-L-homoserine (R01771, EC 2.7.1.39). Catalysed by homoserine kinase: thrB (NQ499_12560).
7. O-Phospho-L-homoserine => L-Cystathionine. Reaction R13363. No gene is listed for this step.
8. L-Cystathionine => L-Homocysteine. L-Cystathionine + H2O <=> L-Homocysteine + Ammonia + Pyruvate (R01286, EC 4.4.1.13). Catalysed by cysteine-S-conjugate beta-lyase: NQ499_01580, NQ499_03665, NQ499_11800.
9. L-Homocysteine => L-Methionine. 5-Methyltetrahydrofolate + L-Homocysteine <=> Tetrahydrofolate + L-Methionine (R00946, EC 2.1.1.13). Catalysed by 5-methyltetrahydrofolate--homocysteine methyltransferase: NQ499_12120.

Cysteine biosynthesis, methionine => cysteine (module M00609, partly present)
1. L-Methionine => S-Adenosyl-L-methionine. Orthophosphate + Diphosphate + S-Adenosyl-L-methionine <=> ATP + L-Methionine + H2O (R00177, EC 2.5.1.6). Catalysed by S-adenosylmethionine synthetase: metK (NQ499_03825).
2. S-Adenosyl-L-methionine => S-Adenosyl-L-homocysteine. Reaction R10404. No gene is listed for this step.
3. S-Adenosyl-L-homocysteine => S-Ribosyl-L-homocysteine. S-Adenosyl-L-homocysteine + H2O <=> S-Ribosyl-L-homocysteine + Adenine (R00194, EC 3.2.2.9). Catalysed by adenosylhomocysteine nucleosidase: NQ499_07235.
4. S-Ribosyl-L-homocysteine => L-Homocysteine. S-Ribosyl-L-homocysteine <=> (S)-4,5-Dihydroxypentane-2,3-dione + L-Homocysteine (R01291, EC 4.4.1.21). Catalysed by S-ribosylhomocysteine lyase: NQ499_05470.
5. L-Homocysteine => L-Cystathionine. Reaction R10305. No gene is listed for this step.
6. L-Cystathionine <=> L-Cysteine. Reaction R01001. No gene is listed for this step.

Further reactions
S-Adenosylmethioninamine => 5'-Methylthioadenosine. S-Adenosylmethioninamine + Putrescine <=> 5'-Methylthioadenosine + Spermidine (R01920, EC 2.5.1.16). Catalysed by spermidine synthase: speE (NQ499_03485).
5'-Methylthioadenosine => 5-Methylthio-D-ribose. 5'-Methylthioadenosine + H2O <=> Adenine + 5-Methylthio-D-ribose (R01401, EC 3.2.2.9). Catalysed by adenosylhomocysteine nucleosidase: NQ499_07235.
S-Adenosyl-L-methionine => S-Adenosyl-L-homocysteine. S-Adenosyl-L-methionine + DNA cytosine <=> S-Adenosyl-L-homocysteine + 5-Methylcytosine in DNA (R04858, EC 2.1.1.37). Catalysed by DNA (cytosine-5)-methyltransferase 1: dcm (NQ499_02450), dcm (NQ499_06235).
Methanethiol => L-Methionine. O-Acetyl-L-homoserine + Methanethiol <=> L-Methionine + Acetate (R00651, EC 2.5.1.49). Catalysed by O-acetylhomoserine (thiol)-lyase: NQ499_01620, NQ499_02370.
L-Homoserine => O-Acetyl-L-homoserine. Acetyl-CoA + L-Homoserine <=> CoA + O-Acetyl-L-homoserine (R01776, EC 2.3.1.31). Catalysed by homoserine O-succinyltransferase/O-acetyltransferase: metA.
O-Acetyl-L-homoserine => L-Homocysteine. O-Acetyl-L-homoserine + Hydrogen sulfide <=> L-Homocysteine + Acetate (R01287, EC 2.5.1.49). Catalysed by O-acetylhomoserine (thiol)-lyase: NQ499_01620, NQ499_02370.
O-Acetyl-L-homoserine => L-Homocysteine. O-Acetyl-L-homoserine + Thiosulfate + Thioredoxin + H+ <=> L-Homocysteine + Sulfite + Thioredoxin disulfide + Acetate (R02026). Catalysed by O-acetylhomoserine (thiol)-lyase: NQ499_01620, NQ499_02370.
2-Oxobutanoate <=> (S)-2-Aminobutanoate. (S)-2-Aminobutanoate + 2-Oxoglutarate <=> 2-Oxobutanoate + L-Glutamate (R10991, EC 2.6.1.42). Catalysed by branched-chain amino acid aminotransferase: NQ499_08000.
L-Cysteine <=> Pyruvate. L-Cysteine + H2O <=> Hydrogen sulfide + Pyruvate + Ammonia (R00782, EC 4.4.1.13). Catalysed by cysteine-S-conjugate beta-lyase: NQ499_01580, NQ499_03665, NQ499_11800.
Mercaptopyruvate => 3-Mercaptolactate. 3-Mercaptolactate + NAD+ <=> Mercaptopyruvate + NADH + H+ (R03104, EC 1.1.1.27). Catalysed by L-lactate dehydrogenase: NQ499_01935, NQ499_09120.
D-Cysteine => Pyruvate. D-Cysteine + H2O <=> Hydrogen sulfide + Ammonia + Pyruvate (R01874, EC 4.4.1.15). Catalysed by D-cysteine desulfhydrase: NQ499_12630.
L-Cystine => Thiocysteine. L-Cystine + H2O <=> Pyruvate + Ammonia + Thiocysteine (R02408, EC 4.4.1.13). Catalysed by cysteine-S-conjugate beta-lyase: NQ499_01580, NQ499_03665, NQ499_11800.
L-Serine => Dehydroalanine. L-Serine <=> Dehydroalanine + H2O (R00590, EC 4.3.1.17). Catalysed by L-serine dehydratase: NQ499_10630.
O-Phospho-L-serine <=> 3-Phosphonooxypyruvate. O-Phospho-L-serine + 2-Oxoglutarate <=> 3-Phosphonooxypyruvate + L-Glutamate (R04173, EC 2.6.1.52). Catalysed by phosphoserine aminotransferase: serC (NQ499_12825).
3-Phosphonooxypyruvate <=> 3-Phospho-D-glycerate. 3-Phospho-D-glycerate + NAD+ <=> 3-Phosphonooxypyruvate + NADH + H+ (R01513, EC 1.1.1.95). Catalysed by D-3-phosphoglycerate dehydrogenase / 2-oxoglutarate reductase: NQ499_12820.
O-Phospho-L-serine => L-Cysteine. O-Phospho-L-serine + Hydrogen sulfide <=> L-Cysteine + Orthophosphate (R07274, EC 2.5.1.47). Catalysed by cysteine synthase: cysK.
L-Methionine S-oxide => L-Methionine. L-Methionine + Thioredoxin disulfide + H2O <=> L-Methionine S-oxide + Thioredoxin (R02025, EC 1.8.4.14). Catalysed by L-methionine (R)-S-oxide reductase: NQ499_00395.

Modules complete in this genome
Cysteine biosynthesis, serine => cysteine (M00021)
